Cofactor and Prosthetic Group Biosynthesis in Thiomonas intermedia ATCC 15466
Subsystem of EMBL GEMs Thiomonas intermedia ATCC 15466, a genome-scale metabolic model of Thiomonas intermedia ATCC 15466. It holds 132 reactions and 118 genes.
The model file names no subsystems; reactions are grouped by the subsystem or pathway that their identifiers have in BiGG, VMH, KEGG or MetaCyc, so a group may be only a fragment of its pathway.

- Chorismate + L-Glutamine => 4-amino-4-deoxychorismate + L-Glutamate in the cytosol. 4-amino-4-deoxychorismate synthase (EC 2.6.1.85), encoded by WP_079415564.1.
- 4-amino-4-deoxychorismate => 4-Aminobenzoate + H+ + Pyruvate in the cytosol. 4-aminobenzoate synthase (EC 4.1.3.38), encoded by WP_079415564.1 or WP_079420170.1.
- 4-Aminobenzoate + 6-hydroxymethyl-dihydropterin pyrophosphate => Dihydropteroate + Diphosphate in the cytosol. Dihydropteroate synthase (EC 2.5.1.15), encoded by WP_079419529.1.
- ATP + Dihydropteroate + L-Glutamate => ADP + 7,8-Dihydrofolate + H+ + Phosphate in the cytosol. Dihydrofolate synthase (EC 6.3.2.17), encoded by WP_079418876.1.
- 7,8-Dihydrofolate + H+ + NADPH <=> NADP+ + 5,6,7,8-Tetrahydrofolate in the cytosol. Dihydrofolate reductase (EC 1.5.1.3), encoded by WP_079416746.1 or WP_079419993.1.
- Glyceraldehyde 3-phosphate + H+ + Pyruvate => CO2 + 1-deoxy-D-xylulose 5-phosphate in the cytosol. 1-deoxy-D-xylulose 5-phosphate synthase (EC 2.2.1.7), encoded by WP_079420703.1.
- 1-deoxy-D-xylulose 5-phosphate + H+ + NADPH => 2-C-methyl-D-erythritol 4-phosphate + NADP+ in the cytosol. 1-deoxy-D-xylulose reductoisomerase (EC 1.1.1.267), encoded by WP_079415763.1.
- 2-C-methyl-D-erythritol 4-phosphate + CTP + H+ => 4-(cytidine 5'-diphospho)-2-C-methyl-D-erythritol + Diphosphate in the cytosol. 2-C-methyl-D-erythritol 4-phosphate cytidylyltransferase (EC 2.7.7.60), encoded by WP_079420665.1.
- 4-(cytidine 5'-diphospho)-2-C-methyl-D-erythritol + ATP => 2-phospho-4-(cytidine 5'-diphospho)-2-C-methyl-D-erythritol + ADP + H+ in the cytosol. 4-(cytidine 5'-diphospho)-2-C-methyl-D-erythritol kinase (EC 2.7.1.148), encoded by WP_079416920.1.
- 2-phospho-4-(cytidine 5'-diphospho)-2-C-methyl-D-erythritol => 2-C-methyl-D-erythritol 2,4-cyclodiphosphate + CMP in the cytosol. 2-C-methyl-D-erythritol 2,4-cyclodiphosphate synthase (EC 4.6.1.12), encoded by WP_079419614.1.
- 2-C-methyl-D-erythritol 2,4-cyclodiphosphate + NADH => 1-hydroxy-2-methyl-2-(E)-butenyl 4-diphosphate + H2O + NAD+ in the cytosol. 2C-methyl-D-erythritol 2,4 cyclodiphosphate dehydratase, encoded by WP_079416645.1 or WP_079419439.1.
- H+ + 1-hydroxy-2-methyl-2-(E)-butenyl 4-diphosphate + NADH => Dimethylallyl diphosphate + H2O + NAD+ in the cytosol. 1-hydroxy-2-methyl-2-(E)-butenyl 4-diphosphate reductase (dmpp) (EC 1.17.1.2), encoded by WP_079415470.1 or WP_079419702.1.
- Dimethylallyl diphosphate + Isopentenyl diphosphate => Geranyl diphosphate + Diphosphate in the cytosol. Dimethylallyltranstransferase (EC 2.5.1.1), encoded by WP_079420074.1.
- Geranyl diphosphate + Isopentenyl diphosphate => Farnesyl diphosphate + Diphosphate in the cytosol. Geranyltranstransferase (EC 2.5.1.10), encoded by WP_079419658.1 or WP_079420074.1.
- Farnesyl diphosphate + H2O + Protoheme => Heme O + Diphosphate in the cytosol. Heme O synthase (EC 2.5.1.-), encoded by WP_079418471.1.
- Farnesyl diphosphate + 5 Isopentenyl diphosphate => All-trans-Octaprenyl diphosphate + 5 Diphosphate in the cytosol. Octaprenyl pyrophosphate synthase (EC 2.5.1.90), encoded by WP_079416847.1.
- 1,4-Dihydroxy-2-naphthoate + All-trans-Octaprenyl diphosphate => 2-Demethylmenaquinone 8 + CO2 + H+ + Diphosphate in the cytosol. 1,4-dihydroxy-2-naphthoate octaprenyltransferase, no gene assigned.
- 2-Demethylmenaquinone 8 + S-Adenosyl-L-methionine => S-Adenosyl-L-homocysteine + H+ + Menaquinone 8 in the cytosol. S-adenosylmethione:2-demethylmenaquinone methyltransferase, encoded by WP_079415361.1 or WP_079416162.1.
- L-Aspartate + Menaquinone 8 => H+ + Iminoaspartate + Menaquinol 8 in the cytosol. L-aspartate oxidase, encoded by WP_079419231.1.
- Dihydroxyacetone phosphate + Iminoaspartate => 2 H2O + Phosphate + Quinolinate in the cytosol. Quinolinate synthase (EC 2.5.1.72), encoded by WP_079419120.1.
- 2 H+ + 5-Phospho-alpha-D-ribose 1-diphosphate + Quinolinate => CO2 + Nicotinate D-ribonucleotide + Diphosphate in the cytosol. Nicotinate-nucleotide diphosphorylase (carboxylating) (EC 2.4.2.19), encoded by WP_079420612.1.
- 4-Hydroxybenzoate + All-trans-Octaprenyl diphosphate => 3-Octaprenyl-4-hydroxybenzoate + Diphosphate in the cytosol. Hydroxybenzoate octaprenyltransferase (EC 2.5.1.39), encoded by WP_079416314.1.
- 3-Octaprenyl-4-hydroxybenzoate + H+ => 2-Octaprenylphenol + CO2 in the cytosol. Octaprenyl-hydroxybenzoate decarboxylase (EC 4.1.1.98), encoded by WP_079416443.1 or WP_079418393.1 or (WP_079416443.1 and WP_079418393.1).
- 2-Octaprenylphenol + 0.5 O2 => 2-Octaprenyl-6-hydroxyphenol in the cytosol. 2-Octaprenylphenol hydroxylase, encoded by WP_079416168.1.
- Farnesyl diphosphate + 8 Isopentenyl diphosphate => 8 Diphosphate + Undecaprenyl diphosphate in the cytosol. Undecaprenyl diphosphate synthase (EC 2.5.1, 2.5.1.31, 2.5.1.), encoded by WP_079415767.1.
- H+ + 1-hydroxy-2-methyl-2-(E)-butenyl 4-diphosphate + NADH => H2O + Isopentenyl diphosphate + NAD+ in the cytosol. 1-hydroxy-2-methyl-2-(E)-butenyl 4-diphosphate reductase (ipdp) (EC 1.17.1.2), encoded by WP_079415470.1 or WP_079419702.1.
- 1-deoxy-D-xylulose 5-phosphate + NAD+ + O-Phospho-4-hydroxy-L-threonine => CO2 + H+ + 2 H2O + NADH + Pyridoxine 5'-phosphate + Phosphate in the cytosol. Pyridoxine 5'-phosphate synthase, no gene assigned.
- O2 + Pyridoxine 5'-phosphate => Hydrogen peroxide + Pyridoxal 5'-phosphate in the cytosol. Pyridoxine 5'-phosphate oxidase (EC 1.4.3.5), encoded by WP_079416455.1 or WP_079419977.1.
- D-Alanine + Pyridoxal 5'-phosphate => Pyridoxamine 5'-phosphate + Pyruvate in the cytosol. D-alanine transaminase, encoded by WP_079416439.1.
- H2O + O2 + Pyridoxamine 5'-phosphate => Hydrogen peroxide + Ammonium + Pyridoxal 5'-phosphate in the cytosol. Pyridoxamine 5'-phosphate oxidase (EC 1.4.3.5), encoded by WP_079416455.1 or WP_079419977.1.
- L-Alanine + Pyridoxal 5'-phosphate => Pyridoxamine 5'-phosphate + Pyruvate in the cytosol. Alanine transaminase, encoded by WP_079416439.1.
- ATP + L-Cysteine + 1-deoxy-D-xylulose 5-phosphate + L-Tyrosine => 4-Methyl-5-(2-phosphoethyl)-thiazole + L-Alanine + AMP + CO2 + H+ + H2O + Diphosphate + 4-Hydroxy-benzyl alcohol in the cytosol. Thiazole phosphate synthesis, encoded by WP_079417976.1 or WP_079419772.1.
- 2-Methyl-4-amino-5-hydroxymethylpyrimidine diphosphate + 4-Methyl-5-(2-phosphoethyl)-thiazole + H+ => Diphosphate + Thiamin monophosphate in the cytosol. Thiamine-phosphate diphosphorylase (EC 2.5.1.3), encoded by WP_079418803.1 or WP_079418805.1 or WP_079419779.1.
- ATP + Thiamin monophosphate => ADP + Thiamine diphosphate in the cytosol. Thiamine-phosphate kinase (EC 2.7.4.16), encoded by WP_079417976.1.
- H2O + Thiamine diphosphate => H+ + Phosphate + Thiamin monophosphate in the cytosol. Thiamin pyrophosphatase (EC 3.6.1.15), encoded by WP_079416234.1.
- ATP + L-Cysteine + L-Glutamate => ADP + Gamma-L-Glutamyl-L-cysteine + H+ + Phosphate in the cytosol. Gamma-glutamylcysteine synthetase (EC 6.3.2.2), no gene assigned.
- ATP + Gamma-L-Glutamyl-L-cysteine + Glycine => ADP + Reduced glutathione + H+ + Phosphate in the cytosol. Glutathione synthetase (EC 6.3.2.3), encoded by WP_079417245.1.
- Oxidized glutathione + H+ + NADPH <=> 2 Reduced glutathione + NADP+ in the cytosol. Glutathione oxidoreductase (EC 1.8.1.7), no gene assigned.
- ATP + L-Glutamate + TRNA (Glu) => AMP + L-Glutamyl-tRNA(Glu) + Diphosphate in the cytosol. Glutamyl-tRNA synthetase (EC 6.1.1.24), encoded by WP_079420567.1.
- L-Glutamyl-tRNA(Glu) + H+ + NADPH => L-Glutamate 1-semialdehyde + NADP+ + TRNA (Glu) in the cytosol. Glutamyl-tRNA reductase (EC 1.2.1.70), encoded by WP_079418401.1.
- L-Glutamate 1-semialdehyde <=> 5-Amino-4-oxopentanoate in the cytosol. Glutamate-1-semialdehyde aminotransferase (EC 5.4.3.8), encoded by WP_079418099.1 or WP_079418551.1.
- 2 5-Amino-4-oxopentanoate => H+ + 2 H2O + Porphobilinogen in the cytosol. Porphobilinogen synthase (EC 4.2.1.24), encoded by WP_079416987.1.
- H2O + 4 Porphobilinogen => Hydroxymethylbilane + 4 Ammonium in the cytosol. Hydroxymethylbilane synthase (EC 4.3.1.8), encoded by WP_079415426.1.
- Hydroxymethylbilane => H2O + Uroporphyrinogen III in the cytosol. Uroporphyrinogen-III synthase (EC 4.2.1.75), encoded by WP_079415424.1.
- 4 H+ + Uroporphyrinogen III => 4 CO2 + Coproporphyrinogen III in the cytosol. Uroporphyrinogen decarboxylase (uroporphyrinogen III) (EC 4.1.1.37), encoded by WP_079417598.1.
- Coproporphyrinogen III + 2 H+ + O2 => 2 CO2 + 2 H2O + Protoporphyrinogen IX in the cytosol. Coproporphyrinogen oxidase (O2 required) (EC 1.3.3.3), encoded by WP_079418815.1.
- 1.5 O2 + Protoporphyrinogen IX => 3 H2O + Protoporphyrin in the cytosol. Protoporphyrinogen oxidase (aerobic) (EC 1.3.3.4), encoded by WP_079416985.1 or WP_079418397.1.
- Fe2+ + Protoporphyrin => 2 H+ + Protoheme in the cytosol. Ferrochelatase (EC 4.99.1.1), encoded by WP_079419644.1.
- 2 S-Adenosyl-L-methionine + Coproporphyrinogen III => 2 CO2 + 2 5'-Deoxyadenosine + 2 L-Methionine + Protoporphyrinogen IX in the cytosol. Oxygen Independent coproporphyrinogen-III oxidase (EC 1.3.99.22), encoded by WP_079417682.1 or WP_079420251.1.
- 5'-Deoxyadenosine + H2O => 5'-deoxyribose + Adenine in the cytosol. 5'-deoxyadenosine nuclosidase, encoded by WP_079416665.1.
- L-Glutamate + 2-Oxo-3-hydroxy-4-phosphobutanoate <=> 2-Oxoglutarate + O-Phospho-4-hydroxy-L-threonine in the cytosol. O-Phospho-4-hydroxy-L-threonine:2-oxoglutarate aminotransferase (EC 2.6.1.52), encoded by WP_079415481.1.
- 2-Demethylmenaquinol 8 + S-Adenosyl-L-methionine => S-Adenosyl-L-homocysteine + H+ + Menaquinol 8 in the cytosol. S-adenosylmethione:2-demthylmenaquinole methyltransferase (menaquinone 8) (EC 2.1.1.163), encoded by WP_079416162.1 or WP_079419688.1.
- 5-amino-1-(5-phospho-D-ribosyl)imidazole + H2O => 4-Amino-2-methyl-5-phosphomethylpyrimidine + 2 Formate + 4 H+ in the cytosol. 4-amino-2-methyl-5-phosphomethylpyrimidine synthetase, encoded by WP_079419766.1.
- 4-Amino-2-methyl-5-phosphomethylpyrimidine + ATP => 2-Methyl-4-amino-5-hydroxymethylpyrimidine diphosphate + ADP in the cytosol. Phosphomethylpyrimidine kinase (EC 2.7.4.7), encoded by WP_079418549.1 or WP_079418803.1.
- 2-Methyl-4-amino-5-hydroxymethylpyrimidine diphosphate + H2O => 4-Amino-2-methyl-5-phosphomethylpyrimidine + H+ + Phosphate in the cytosol. 2-Methyl-4-amino-5-hydroxymethylpyrimidine diphosphatase, encoded by WP_079416234.1.
- 5-amino-1-(5-phospho-D-ribosyl)imidazole + H2O + NAD+ => 4-Amino-2-methyl-5-phosphomethylpyrimidine + 2 Formate + 3 H+ + NADH in the cytosol. 4-amino-2-methyl-5-phosphomethylpyrimidine synthetase, encoded by WP_079419766.1.
- L-Aspartate + H+ => Beta-Alanine + CO2 in the cytosol. Aspartate 1-decarboxylase (EC 4.1.1.15), encoded by WP_079416736.1.
- Beta-Alanine + ATP + (R)-Pantoate => AMP + H+ + (R)-Pantothenate + Diphosphate in the cytosol. Pantothenate synthase (EC 6.3.2.1), encoded by WP_079419233.1.
- ATP + (R)-Pantothenate => D-4'-Phosphopantothenate + ADP + H+ in the cytosol. Pantothenate kinase (EC 2.7.1.33), encoded by WP_079420596.1.
- D-4'-Phosphopantothenate + CTP + L-Cysteine => N-((R)-4-Phosphopantothenoyl)-L-cysteine + CMP + H+ + Diphosphate in the cytosol. Phosphopantothenate-cysteine ligase (EC 6.3.2.5), encoded by WP_079416336.1.
- N-((R)-4-Phosphopantothenoyl)-L-cysteine + H+ => CO2 + Pantetheine 4'-phosphate in the cytosol. Phosphopantothenoylcysteine decarboxylase (EC 4.1.1.36), encoded by WP_079416336.1.
- ATP + H+ + Pantetheine 4'-phosphate => Dephospho-CoA + Diphosphate in the cytosol. Pantetheine-phosphate adenylyltransferase (EC 2.7.7.3), encoded by WP_079416403.1.
- ATP + Dephospho-CoA => ADP + CoA + H+ in the cytosol. Dephospho-CoA kinase (EC 2.7.1.24), encoded by WP_079416858.1.
- L-Aspartate + Ubiquinone-8 => H+ + Iminoaspartate + Ubiquinol-8 in the cytosol. L-aspartate oxidase, encoded by WP_079419231.1.
- L-Aspartate + Fumarate => H+ + Iminoaspartate + Succinate in the cytosol. L-aspartate oxidase (EC 1.5.99), encoded by WP_079419231.1.
- L-Aspartate + O2 => H+ + Hydrogen peroxide + Iminoaspartate in the cytosol. L-aspartate oxidase (EC 1.4.3.16), encoded by WP_079419231.1.
- L-Cysteine + Dethiobiotin => L-Alanine + Biotin + 2 H+ in the cytosol. Biotin synthase (ala-L producing), encoded by WP_079418258.1.
- Dethiobiotin + 2 Sulfur <=> Biotin + Hydrogen sulfide in the cytosol. Biotin synthase (EC 2.8.1.6), no gene assigned.
- S-Adenosyl-L-methionine + Dethiobiotin + Sulfur => Biotin + 5'-Deoxyadenosine + H+ + L-Methionine in the cytosol. Biotin synthase (EC 2.8.1.6), encoded by WP_079418258.1.
- Chorismate => 4-Hydroxybenzoate + Pyruvate in the cytosol. Chorismate pyruvate lyase (EC 4.1.3.40), encoded by WP_051849176.1 or WP_079417400.1.
- GTP + H2O => Cyclic pyranopterin monophosphate + Diphosphate in the cytosol. Cyclic pyranopterin monophosphate synthase (EC 4.1.99.18), encoded by WP_079418342.1 and WP_079419650.1.
- Cyclic pyranopterin monophosphate + Cu2+ + 2 MoaD Protein with thiocarboxylate => 5 H+ + 2 MoaD Protein with carboxylate + Molybdopterin in the cytosol. Molybdopterin synthase, encoded by WP_079415714.1 and WP_079415716.1.
- ATP + H+ + MoaD Protein with carboxylate => MoaD Protein with bound AMP + Diphosphate in the cytosol. Molybdopterin synthase sulfurylase, encoded by WP_079420329.1.
- IscS with bound sulfur + MoaD Protein with bound AMP + NADH => AMP + IscS sulfur acceptor protein + MoaD Protein with thiocarboxylate + NAD+ in the cytosol. MoaD sulfuration (nadh, assumed), encoded by WP_079415716.1 and WP_079419297.1.
- L-Cysteine + IscS sulfur acceptor protein => L-Alanine + IscS with bound sulfur in the cytosol. ISC Cysteine desulfuration, encoded by WP_079419297.1.
- [2Fe-1S] desulfurated iron-sulfur cluster + IscS with bound sulfur + IscU scaffold protein => 4 H+ + IscS sulfur acceptor protein + IscU with bound [2Fe-2S] cluster in the cytosol. ISC [2Fe-2S] regeneration, encoded by WP_079419297.1 and WP_079420635.1.
- FADH2 + 2 Fe2+ + 2 IscS with bound sulfur + IscU with bound [2Fe-2S] cluster => FAD + 6 H+ + 2 IscS sulfur acceptor protein + IscU with two bound [2Fe-2S] clusters in the cytosol. ISC [2Fe-2S] Synthesis II, encoded by WP_079416535.1 and WP_079419297.1 and WP_079420635.1.
- FADH2 + 2 H+ + IscU with two bound [2Fe-2S] clusters => FAD + IscU with bound [4Fe-4S] cluster in the cytosol. ISC [4Fe-4S] Reduction, encoded by WP_079420635.1.
- 4 H+ + IscU with bound [4Fe-4S] cluster => [4Fe-4S] iron-sulfur cluster + IscU scaffold protein in the cytosol. ISC [4Fe-4S] Transfer, encoded by WP_079420635.1 and WP_079420637.1.
- [4Fe-4S] iron-sulfur cluster + 2 S-Adenosyl-L-methionine + H+ + NAD+ + Octanoate (protein bound) => [2Fe-2S] iron-sulfur cluster + 2 5'-Deoxyadenosine + 2 Fe2+ + Lipoate (protein bound) + 2 L-Methionine + NADH in the cytosol. Lipoate synthase, encoded by WP_079417197.1.
- [2Fe-2S] iron-sulfur cluster + S-Adenosyl-L-methionine + Dethiobiotin => [2Fe-1S] desulfurated iron-sulfur cluster + Biotin + 5'-Deoxyadenosine + H+ + L-Methionine in the cytosol. Biotin synthase, encoded by WP_079418258.1.
- 4 H+ + IscU with bound [2Fe-2S] cluster => [2Fe-2S] iron-sulfur cluster + IscU scaffold protein in the cytosol. ISC [2Fe-2S] Transfer, encoded by WP_079420635.1 and WP_079420637.1.
- ATP + H+ + Molybdopterin => Adenylated molybdopterin + Diphosphate in the cytosol. Molybdopterin adenylyltransferase (EC 2.7.7.75), encoded by WP_079420295.1.
- Molybdenum cofactor + Adenylated molybdopterin => AMP + Bis-molybdenum cofactor + Cu2+ in the cytosol. Bis-molybdenum cofactor synthase, encoded by WP_079419173.1.
- Bis-molybdenum cofactor + GTP + H+ => Bis-molybdopterin mono-guanine dinucleotide + Diphosphate in the cytosol. Bis-molybdopterin guanine dinucleotide synthase (single GDP), encoded by WP_079415720.1 or WP_079419175.1 or (WP_079415720.1 and WP_079419175.1).
- Bis-molybdopterin mono-guanine dinucleotide + GTP + H+ => Bis-molybdopterin guanine dinucleotide + Diphosphate in the cytosol. Bis-molybdopterin guanine dinucleotide synthase, encoded by WP_079415720.1 or WP_079419175.1 or (WP_079415720.1 and WP_079419175.1).
- 2 H+ + Molybdate + Adenylated molybdopterin => AMP + Cu2+ + H2O + Molybdenum cofactor in the cytosol. Molybdenum cofactor synthase, encoded by WP_079419173.1.
- D-Ribulose 5-phosphate => 3,4-dihydroxy-2-butanone 4-phosphate + Formate + H+ in the cytosol. 3,4-Dihydroxy-2-butanone-4-phosphate synthase (EC 4.1.99.12), encoded by WP_079420552.1.
- 4-(1-D-Ribitylamino)-5-aminouracil + 3,4-dihydroxy-2-butanone 4-phosphate => 6,7-Dimethyl-8-(1-D-ribityl)lumazine + 2 H2O + Phosphate in the cytosol. Riboflavin synthase (EC 2.5.1.78), no gene assigned.
- 2 6,7-Dimethyl-8-(1-D-ribityl)lumazine => 4-(1-D-Ribitylamino)-5-aminouracil + Riboflavin in the cytosol. Riboflavin synthase (EC 2.5.1.9), encoded by WP_079418691.1 or WP_079418697.1.
- H+ + NADPH + Riboflavin => NADP+ + Reduced riboflavin in the cytosol. Flavin reductase (EC 1.5.1.41), encoded by WP_079418727.1.
- H+ + NADH + Riboflavin => NAD+ + Reduced riboflavin in the cytosol. Flavin reductase (NAD) (EC 1.5.1.41), encoded by WP_079418727.1.
- ATP + Riboflavin => ADP + FMN + H+ in the cytosol. Riboflavin kinase (EC 2.7.1.26), encoded by WP_079417832.1 or WP_079419885.1.
- ATP + FMN + H+ => FAD + Diphosphate in the cytosol. FMN adenylyltransferase (EC 2.7.7.2), encoded by WP_079419885.1.
- FMN + H+ + NADH => Reduced FMN + NAD+ in the cytosol. FMN reductase (EC 1.5.1.42), encoded by WP_079418727.1 or WP_079420679.1.
- FMN + H+ + NADPH => Reduced FMN + NADP+ in the cytosol. FMN reductase (EC 1.5.1.39), encoded by WP_079418727.1.
- 2,3-dihydroxybenzoylserine + H2O => 2,3-Dihydroxybenzoate + L-Serine in the cytosol. 2,3-dihydroxybenzoylserine hydrolase, no gene assigned.
- 2,3-Dihydroxybenzoate + ATP + H+ => (2,3-Dihydroxybenzoyl)adenylate + Diphosphate in the cytosol. 2,3-dihydroxybenzoate adenylate synthase (EC 2.7.7.58), no gene assigned.
- 3 (2,3-Dihydroxybenzoyl)adenylate + 3 L-seryl-AMP => 6 AMP + Enterochelin + 6 H+ in the cytosol. Enterochelin synthase, no gene assigned.
- ATP + H+ + L-Serine <=> Diphosphate + L-seryl-AMP in the cytosol. (L-seryl)adenylate synthase, encoded by WP_079415558.1.
- H+ + O-Succinylbenzoyl-CoA => 1,4-dihydroxy-2-napthoyl-CoA + H2O in the cytosol. 1,4-dihydroxy-2-napthoyl-CoA synthase, no gene assigned.
- 1,4-dihydroxy-2-napthoyl-CoA + H2O => CoA + 1,4-Dihydroxy-2-naphthoate + H+ in the cytosol. 1,4-dihydroxy-2-napthoyl-CoA thioesterase, encoded by WP_079418681.1.
- D-Erythrose 4-phosphate + H2O + NAD+ <=> 4-Phospho-D-erythronate + 2 H+ + NADH in the cytosol. Erythrose 4-phosphate dehydrogenase (EC 1.2.1.72), encoded by WP_079418046.1.
- 4-Phospho-D-erythronate + NAD+ <=> H+ + NADH + 2-Oxo-3-hydroxy-4-phosphobutanoate in the cytosol. Erythronate 4-phosphate (4per) dehydrogenase (EC 1.1.1.290), no gene assigned.
- FAD + H+ + NADH => FADH2 + NAD+ in the cytosol. FAD reductase (EC 1.5.1.45), encoded by WP_079418727.1.
- FADH2 + 2 Fe3+ => FAD + 2 Fe2+ + 2 H+ in the cytosol. Fe(III) reduction, encoded by WP_079418727.1.
- ATP + GDP => AMP + H+ + Guanosine 3',5'-bis(diphosphate) in the cytosol. GDP diphosphokinase (EC 2.7.6.5), encoded by WP_079415044.1 or WP_079415818.1.
- H2O + Guanosine 3',5'-bis(diphosphate) => GDP + Diphosphate in the cytosol. Guanosine-3',5'-bis(diphosphate) 3'-diphosphatase (EC 3.1.7.2), encoded by WP_079415818.1.
- GTP + H2O => 2-Amino-4-hydroxy-6-(erythro-1,2,3-trihydroxypropyl)dihydropteridine triphosphate + Formate + H+ in the cytosol. GTP cyclohydrolase I (EC 3.5.4.16), encoded by WP_079415446.1 or WP_079420708.1.
- 2-Amino-4-hydroxy-6-(erythro-1,2,3-trihydroxypropyl)dihydropteridine triphosphate + H2O => Dihydroneopterin monophosphate + H+ + Diphosphate in the cytosol. Dihydroneopterin triphosphate pyrophosphatase (EC 3.6.1.67), encoded by WP_038167815.1 or WP_079416835.1 or WP_079416865.1 or WP_079417251.1 or WP_079419315.1 or WP_079420297.1.
- Dihydroneopterin monophosphate + H2O => Dihydroneopterin + Phosphate in the cytosol. Dihydroneopterin monophosphate dephosphorylase (EC 3.6.1.-), encoded by WP_038167815.1 or WP_079416835.1 or WP_079419315.1 or WP_079420297.1.
- Dihydroneopterin <=> 6-hydroxymethyl dihydropterin + Glycolaldehyde in the cytosol. Dihydroneopterin aldolase reversible (EC 4.1.2.25), encoded by WP_079417288.1.
- 6-hydroxymethyl dihydropterin + ATP => 6-hydroxymethyl-dihydropterin pyrophosphate + AMP + H+ in the cytosol. 6-hydroxymethyl-dihydropterin pyrophosphokinase (EC 2.7.6.3), encoded by WP_079419373.1.
- GTP + 3 H2O => 2,5-Diamino-6-(ribosylamino)-4-(3H)-pyrimidinone 5'-phosphate + Formate + 2 H+ + Diphosphate in the cytosol. GTP cyclohydrolase II (25drapp) (EC 3.5.4.25), no gene assigned.
- 2,5-Diamino-6-(ribosylamino)-4-(3H)-pyrimidinone 5'-phosphate + H+ + H2O => 5-Amino-6-(5'-phosphoribosylamino)uracil + Ammonium in the cytosol. Diaminohydroxyphosphoribosylaminopryrimidine deaminase (25drapp) (EC 3.5.4.26), encoded by WP_079418699.1.
- 5-Amino-6-(5'-phosphoribosylamino)uracil + H+ + NADPH => 5-Amino-6-(5'-phosphoribitylamino)uracil + NADP+ in the cytosol. 5-amino-6-(5-phosphoribosylamino)uracil reductase (EC 1.1.1.193), encoded by WP_079418699.1.
- 5-Amino-6-(5'-phosphoribitylamino)uracil + H2O => 4-(1-D-Ribitylamino)-5-aminouracil + Phosphate in the cytosol. Pyrimidine phosphatase (EC 3.1.3.-), encoded by WP_079418240.1.
- ATP + GTP => AMP + Guanosine 3'-diphosphate 5'-triphosphate + H+ in the cytosol. GTP diphosphokinase (EC 2.7.6.5), encoded by WP_079415044.1.
- Guanosine 3'-diphosphate 5'-triphosphate + H2O => GTP + Diphosphate in the cytosol. Guanosine 3'-diphosphate 5'-triphosphate 3'-diphosphatase (EC 3.1.7.2), encoded by WP_079415818.1.
- Guanosine 3'-diphosphate 5'-triphosphate + H2O => H+ + Phosphate + Guanosine 3',5'-bis(diphosphate) in the cytosol. Guanosine-5'-triphosphate,3'-diphosphate diphosphatase (EC 3.6.1.40), encoded by WP_079419555.1.
- 4-Amino-5-hydroxymethyl-2-methylpyrimidine + ATP => 4-Amino-2-methyl-5-phosphomethylpyrimidine + ADP + H+ in the cytosol. Hydroxymethylpyrimidine kinase (ATP) (EC 2.7.1.49), encoded by WP_079418549.1 or WP_079418803.1.
- H+ + Octanoyl-ACP (n-C8:0ACP) => Acyl carrier protein + Octanoate (protein bound) in the cytosol. Lipoyl(octanoyl) transferase, encoded by WP_079417199.1.
- 3-Methyl-2-oxobutanoate + H2O + 5,10-Methylenetetrahydrofolate => 2-Dehydropantoate + 5,6,7,8-Tetrahydrofolate in the cytosol. 3-methyl-2-oxobutanoate hydroxymethyltransferase (EC 2.1.2.11), encoded by WP_079419235.1.
- 2-Dehydropantoate + H+ + NADPH => NADP+ + (R)-Pantoate in the cytosol. 2-dehydropantoate 2-reductase (EC 1.1.1.169), encoded by WP_079420470.1.
- H2O + NAD+ => AMP + 2 H+ + NMN in the cytosol. NAD diphosphatase (EC 3.6.1.9), encoded by WP_079414995.1.
- ATP + H+ + NMN => NAD+ + Diphosphate in the cytosol. Nicotinamide-nucleotide adenylyltransferase (EC 2.7.7.18), encoded by WP_079418813.1.
- ATP + NAD+ => ADP + H+ + NADP+ in the cytosol. NAD kinase (EC 2.7.1.23), encoded by WP_079417267.1.
- H2O + NAD+ => ADPribose + H+ + Nicotinamide in the cytosol. NAD nucleosidase (EC 3.5.1.-), no gene assigned.
- H2O + Nicotinamide => Nicotinate + Ammonium in the cytosol. Nicotinamidase (EC 3.5.1.19), encoded by WP_079416771.1 or WP_079417747.1.
- ATP + H2O + Nicotinate + 5-Phospho-alpha-D-ribose 1-diphosphate => ADP + Nicotinate D-ribonucleotide + Phosphate + Diphosphate in the cytosol. Nicotinic acid mononucleotide pyrophosphorylase (EC 6.3.4.21), encoded by WP_079415895.1.
- ATP + Deamino-NAD+ + Ammonium => AMP + H+ + NAD+ + Diphosphate in the cytosol. NAD synthase (nh3) (EC 6.3.1.5), encoded by WP_079419421.1 or WP_079420088.1.
- ATP + N Ribosylnicotinamide C11H15N2O5 => ADP + H+ + NMN in the cytosol. Ribosylnicotinamide kinase (EC 2.7.1.22), encoded by WP_079420718.1.

Genes: WP_079416234.1, WP_079416665.1, WP_079415564.1, WP_079420170.1, WP_079416439.1, WP_079416162.1, WP_079419688.1, WP_079415361.1, WP_079419766.1, WP_079418699.1, WP_079416736.1, WP_079419231.1, WP_079419173.1, WP_079415720.1, WP_079419175.1, WP_079418258.1, WP_079416920.1, WP_051849176.1, WP_079417400.1, WP_079418342.1, WP_079419650.1, WP_079418815.1, WP_079417682.1, WP_079420251.1, WP_079420552.1, WP_079416746.1, WP_079419993.1, WP_079418876.1, WP_079418681.1, WP_079417288.1, WP_079419529.1, WP_079420074.1, WP_079415470.1, WP_079419702.1, WP_038167815.1, WP_079416835.1, WP_079419315.1, WP_079420297.1, WP_079416865.1, WP_079417251.1, WP_079416858.1, WP_079420470.1, WP_079415763.1, WP_079420703.1, WP_079418046.1, WP_079418727.1, WP_079419644.1, WP_079419885.1, WP_079420679.1, WP_079418099.1, WP_079418551.1, WP_079415044.1, WP_079415818.1, WP_079418401.1, WP_079420567.1, WP_079419658.1, WP_079417245.1, WP_079415446.1, WP_079420708.1, WP_079419555.1, WP_079416314.1, WP_079418471.1, WP_079415426.1, WP_079418549.1, WP_079418803.1, WP_079419373.1, WP_079419297.1, WP_079420635.1, WP_079416535.1, WP_079420637.1, WP_079417199.1, WP_079417197.1, WP_079416645.1, WP_079419439.1, WP_079419614.1, WP_079420665.1, WP_079415716.1, WP_079419235.1, WP_079420295.1, WP_079415714.1, WP_079420329.1, WP_079414995.1, WP_079417267.1, WP_079419421.1, WP_079420088.1, WP_079415895.1, WP_079418813.1, WP_079416771.1, WP_079417747.1, WP_079420612.1, WP_079416847.1, WP_079415481.1, WP_079416443.1, WP_079418393.1, WP_079416168.1, WP_079419233.1, WP_079416455.1, WP_079419977.1, WP_079418240.1, WP_079420596.1, WP_079416987.1, WP_079416336.1, WP_079416985.1, WP_079418397.1, WP_079416403.1, WP_079419120.1, WP_079417832.1, WP_079418691.1, WP_079418697.1, WP_079420718.1, WP_079415558.1, WP_079417976.1, WP_079419772.1, WP_079418805.1, WP_079419779.1, WP_079415767.1, WP_079415424.1, WP_079417598.1